Phytohormone action > signalling peptides > NCRP (non-cysteine-rich-peptide) category > CLE-TDIF-peptide activity > TDIF-peptide receptor (PXY)
Populus trichocarpa, MapMan bin assignment (PLAZA 5.0)

Identifier: 11.10.1.9.2
Parent bin: Phytohormone action > signalling peptides > NCRP (non-cysteine-rich-peptide) category > CLE-TDIF-peptide activity

Genes assigned to this bin (2):
- LOC7465499 (leucine-rich repeat receptor-like protein kinase TDR)
- LOC18094022 (leucine-rich repeat receptor-like protein kinase TDR)
